Organism: Oceanicola D3, genome GCF_006351965.1 (Alphaproteobacteria); 9 of 12 orthologous groups of one pathway present.

- CpaA, Flp/Tad pilus assembly peptidase CpaA/TadV (COG4960): FHY55_RS06445 (WP_140013404.1, 165 aa)
- CpaB, Flp/Tad pilus assembly protein CpaB/RcpC (COG3745): FHY55_RS06510 (WP_140013414.1, 277 aa)
- CpaC, Flp/Tad pilus assembly secretin CpaC/RcpA (COG4964): FHY55_RS06495 (WP_254695495.1, 477 aa)
- CpaE, Flp/Tad pilus assembly ATPase CpaE/TadZ, contains N-terminal REC/TadZ_N domain (COG4963): FHY55_RS06485 (WP_140013411.1, 417 aa)
- CpaF, Flp/Tad pilus assembly ATPase CpaF/TadA (COG4962): FHY55_RS06480 (WP_140013410.1, 484 aa)
- TadB, Flp/Tad pilus assembly platform protein TadB (COG4965): FHY55_RS06475 (WP_140013409.1, 322 aa)
- TadC, Flp/Tad pilus assembly platform protein TadC (COG2064): FHY55_RS06470 (WP_140013408.1, 331 aa)
- TadD, Flp/Tad pilus assembly pilotin TadD, contains TPR repeats (COG5010): FHY55_RS00410 (WP_140012307.1, 499 aa), FHY55_RS06450 (WP_140013405.1, 285 aa), FHY55_RS06455 (WP_254695494.1, 162 aa)
- TadE, Flp/Tad pilus assembly protein TadE/TadG (TadG includes C-terminal von Willebrand factor A (vWFA) domain) (COG4961): FHY55_RS13605 (WP_168223009.1, 464 aa), FHY55_RS13610 (WP_140014715.1, 462 aa), FHY55_RS13615 (WP_140014716.1, 475 aa), FHY55_RS13625 (WP_140014718.1, 198 aa)
Not found in this genome: Flp (COG3847), RcpB (COG6008), TadF (COG6007)

Pathway or system: Flp/Tad pili.
